Pathway: Longevity regulating pathway - multiple species - Lutra lutra (Eurasian river otter)
KEGG pathway llv04213
Organism: Lutra lutra (Eurasian river otter) (Eukaryotes > Animals > Mammals > Carnivora)
Genes are placed on KEGG's reference pathway by orthology. The organism may not use every step.
Class: Organismal Systems > Aging

Interactions and regulation (reference wiring, genes placed by orthology):
  Key: -> activation, -| inhibition, => induced expression, =| repressed expression, --- binding, -+- dissociation, ..> indirect effect, -/- lost interaction, ... state change.
  INS -> INSR
  INSR -> IRS1 group (IRS1, IRS2, IRS4, 125090697 [IRS3])
  IRS1 group -> PIK3CD group (PIK3CD, PIK3CA, PIK3CB, PIK3R2, PIK3R3, PIK3R1)
  PIK3CD group -> Phosphatidylinositol-3,4,5-trisphosphate
  Phosphatidylinositol-3,4,5-trisphosphate -> AKT3/AKT2/AKT1
  AKT3/AKT2/AKT1 -> ADCY1 group (ADCY1, ADCY2, ADCY3, ADCY4, ADCY5, ADCY6, ADCY7, ADCY8, ADCY9)
  AKT3/AKT2/AKT1 -| FOXO1/FOXO3 (phosphorylation)
  AKT3/AKT2/AKT1 -> MTOR/RPTOR/AKT1S1 (phosphorylation)
  AKT3/AKT2/AKT1 -> PRKAA2 group (PRKAA2, PRKAA1, PRKAB1, PRKAB2, PRKAG2, PRKAG3, PRKAG1) (indirect effect)
  ADCY1 group -> 3',5'-Cyclic AMP
  3',5'-Cyclic AMP -> PRKACA/PRKACB
  PRKACA/PRKACB -| FOXO1/FOXO3 (phosphorylation)
  FOXO1/FOXO3 => SOD2; CAT; ATG5
  PRKAA2 group -| MTOR/RPTOR/AKT1S1
  MTOR/RPTOR/AKT1S1 -> RPS6KB2/RPS6KB1 (phosphorylation)
  IGF1 -> IGF1R
  IGF1R -> HRAS/KRAS/NRAS
  HRAS/KRAS/NRAS -> PIK3CD group
  INS/IGF1 -> IGF1R
  IGF1R -> IRS1; PIK3CD group
  IRS1 -> PIK3CD group
  AKT3/AKT2/AKT1 -| FOXO3 (phosphorylation)
  AKT3/AKT2/AKT1 -> MTOR/RPTOR (phosphorylation)
  FOXO3 => SOD2/SOD1; HSPA8 group (HSPA8, CRYAB, 125078931 [HSPA1_6_8], 125092981 [HSPA1_6_8], 125093086 [HSPA1_6_8], 125094337 [HSPA1_6_8], 125100538 [HSPA1_6_8], 125100679 [HSPA1_6_8], 125102166 [HSPA1_6_8], 125102167 [HSPA1_6_8], 125102986 [HSPA1_6_8], 125107574 [HSPA1_6_8], 125108856 [HSPA1_6_8])
  MTOR/RPTOR -> RPS6KB2/RPS6KB1 (phosphorylation)
  MTOR/RPTOR -| EIF4EBP2
  EIF4EBP2 => SOD2/SOD1; HSPA8 group
  SIRT1 -> FOXO1/FOXO3
  PRKAA2 group -| MTOR/RPTOR
  HDAC1 group (HDAC1, HDAC2, 125080019 [HDAC1_2], 125106802 [HDAC1_2]) -| SIRT1 (indirect effect)
  INSR -> IRS1; PIK3CD/PIK3CA/PIK3CB
  IRS1 -> PIK3CD/PIK3CA/PIK3CB
  PIK3CD/PIK3CA/PIK3CB -> Phosphatidylinositol-3,4,5-trisphosphate
  RPS6KB2/RPS6KB1 -| FOXA2
  FOXA2 => SOD2; CAT
  FOXO3 => SOD2; CAT
  SIRT1 -> FOXO3

Genes:
  PIK3CD (125096824): phosphatidylinositol 4,5-bisphosphate 3-kinase catalytic subunit delta isoform isoform X1 [K00922; EC 2.7.1.153]
  PIK3CA (125100627): phosphatidylinositol 4,5-bisphosphate 3-kinase catalytic subunit alpha isoform [K00922; EC 2.7.1.153]
  PIK3CB (125103868): phosphatidylinositol 4,5-bisphosphate 3-kinase catalytic subunit beta isoform [K00922; EC 2.7.1.153]
  PIK3R2 (125082268): phosphatidylinositol 3-kinase regulatory subunit beta [K02649]
  PIK3R3 (125097558): phosphatidylinositol 3-kinase regulatory subunit gamma [K02649]
  PIK3R1 (125099801): phosphatidylinositol 3-kinase regulatory subunit alpha isoform X1 [K02649]
  HRAS (125078621): GTPase HRas isoform X1 [K02833]
  HSPA8 (125078422): heat shock cognate 71 kDa protein [K03283]
  125078931: heat shock cognate 71 kDa protein-like [K03283]
  125092981: heat shock cognate 71 kDa protein-like [K03283]
  125093086: heat shock cognate 71 kDa protein-like [K03283]
  125094337: heat shock cognate 71 kDa protein-like [K03283]
  125100538: heat shock cognate 71 kDa protein [K03283]
  125100679: heat shock cognate 71 kDa protein-like [K03283]
  125102166: heat shock 70 kDa protein 1 [K03283]
  125102167: heat shock 70 kDa protein 1-like [K03283]
  125102986: heat shock cognate 71 kDa protein-like [K03283]
  125107574: heat shock cognate 71 kDa protein-like [K03283]
  125108856: heat shock cognate 71 kDa protein-like [K03283]
  CLPB (125078554): caseinolytic peptidase B protein homolog isoform X1 [K03695]
  CAT (125078629): catalase [K03781; EC 1.11.1.6]
  PRKACA (125083608): cAMP-dependent protein kinase catalytic subunit alpha isoform X1 [K04345; EC 2.7.11.11]
  PRKACB (125097539): cAMP-dependent protein kinase catalytic subunit beta isoform X1 [K04345; EC 2.7.11.11]
  AKT3 (125086439): RAC-gamma serine/threonine-protein kinase isoform X1 [K04456; EC 2.7.11.1]
  AKT2 (125089561): RAC-beta serine/threonine-protein kinase isoform X1 [K04456; EC 2.7.11.1]
  AKT1 (125104283): RAC-alpha serine/threonine-protein kinase [K04456; EC 2.7.11.1]
  INS (125079072): insulin [K04526]
  INSR (125085453): insulin receptor isoform X1 [K04527; EC 2.7.10.1]
  SOD2 (125102553): superoxide dismutase [Mn], mitochondrial [K04564; EC 1.15.1.1]
  SOD1 (125095124): superoxide dismutase [Cu-Zn] [K04565; EC 1.15.1.1]
  RPS6KB2 (125079637): ribosomal protein S6 kinase beta-2 isoform X1 [K04688; EC 2.7.11.1]
  RPS6KB1 (125088191): ribosomal protein S6 kinase beta-1 isoform X1 [K04688; EC 2.7.11.1]
  IGF1R (125105350): insulin-like growth factor 1 receptor isoform X1 [K05087; EC 2.7.10.1]
  IGF1 (125106739): insulin-like growth factor 1 [K05459]
  125080019: LOW QUALITY PROTEIN: histone deacetylase 1-like [K06067; EC 3.5.1.98]
  HDAC1 (125098208): histone deacetylase 1 [K06067; EC 3.5.1.98]
  HDAC2 (125102513): histone deacetylase 2 [K06067; EC 3.5.1.98]
  125106802: histone deacetylase 2-like [K06067; EC 3.5.1.98]
  IRS2 (125094825): insulin receptor substrate 2 [K07187]
  PRKAA2 (125096749): 5'-AMP-activated protein kinase catalytic subunit alpha-2 isoform X1 [K07198; EC 2.7.11.31]
  PRKAA1 (125100268): 5'-AMP-activated protein kinase catalytic subunit alpha-1 isoform X1 [K07198; EC 2.7.11.31]
  PRKAB1 (125081898): 5'-AMP-activated protein kinase, regulatory beta subunit [K07199]
  PRKAB2 (125097369): 5'-AMP-activated protein kinase, regulatory beta subunit [K07199]
  PRKAG2 (125080474): 5'-AMP-activated protein kinase, regulatory gamma subunit [K07200]
  PRKAG3 (125096032): 5'-AMP-activated protein kinase, regulatory gamma subunit [K07200]
  PRKAG1 (125107078): 5'-AMP-activated protein kinase, regulatory gamma subunit [K07200]
  FOXO1 (125096352): forkhead box protein O1 isoform X1 [K07201]
  MTOR (125097001): serine/threonine-protein kinase mTOR [K07203; EC 2.7.11.1]
  RPTOR (125087610): LOW QUALITY PROTEIN: regulatory-associated protein of mTOR-like [K07204]
  KRAS (125106241): GTPase KRas isoform X1 [K07827]
  NRAS (125098043): GTPase NRas [K07828]
  FOXA2 (125109942): hepatocyte nuclear factor 3-beta isoform X1 [K08035]
  ADCY1 (125081029): adenylate cyclase type 1 isoform X1 [K08041; EC 4.6.1.1]
  ADCY2 (125099871): adenylate cyclase type 2 [K08042; EC 4.6.1.1]
  ADCY3 (125108687): adenylate cyclase type 3 isoform X1 [K08043; EC 4.6.1.1]
  ADCY4 (125104720): adenylate cyclase type 4 isoform X1 [K08044; EC 4.6.1.1]
  ADCY5 (125103305): adenylate cyclase type 5 [K08045; EC 4.6.1.1]
  ADCY6 (125106490): adenylate cyclase type 6 [K08046; EC 4.6.1.1]
  ADCY7 (125088705): adenylate cyclase type 7 isoform X1 [K08047; EC 4.6.1.1]
  ADCY8 (125098951): adenylate cyclase type 8 isoform X1 [K08048; EC 4.6.1.1]
  ADCY9 (125091072): adenylate cyclase type 9 [K08049; EC 4.6.1.1]
  ATG5 (125102644): autophagy protein 5 isoform X1 [K08339]
  FOXO3 (125101725): LOW QUALITY PROTEIN: forkhead box protein O3-like [K09408]
  CRYAB (125110327): alpha-crystallin B chain [K09542]
  SIRT1 (125084753): NAD-dependent protein deacetylase sirtuin-1 isoform X1 [K11411; EC 2.3.1.286]
  IRS1 (125095145): insulin receptor substrate 1 [K16172]
  AKT1S1 (125089749): proline-rich AKT1 substrate 1 isoform X1 [K16184]
  125090697: insulin receptor substrate 3 [K17445]
  IRS4 (125092461): insulin receptor substrate 4 [K17446]
  EIF4EBP2 (125084519): eukaryotic translation initiation factor 4E-binding protein 2 [K18644]
